One subsystem of EMBL GEMs Robiginitalea myxolifaciens DSM 21019, a genome-scale metabolic model of Robiginitalea myxolifaciens DSM 21019: 13 reactions and 12 genes.
The model file names no subsystems; reactions are grouped by the subsystem or pathway that their identifiers have in BiGG, VMH, KEGG or MetaCyc, so a group may be only a fragment of its pathway.

1. Glycerol-3-phosphate dehydrogenase (ubiquinone-8)
   Glycerol 3-phosphate + Ubiquinone-8 => Dihydroxyacetone phosphate + Ubiquinol-8  (cytosol)
   Genes: WP_092981597.1

2. Glycerol-3-phosphate dehydrogenase (menaquinone-8)
   Glycerol 3-phosphate + Menaquinone 8 => Dihydroxyacetone phosphate + Menaquinol 8  (cytosol)
   Genes: WP_092981597.1

3. Glucose dehydrogenase (ubiquinone-8 as acceptor)
   Ubiquinone-8 [cytosol] + D-Glucose [extracellular space] + H2O [extracellular space] => Ubiquinol-8 [cytosol] + D-Gluconate [extracellular space] + H+ [extracellular space]
   Genes: WP_092981427.1

4. Glucose dehydrogenase (ubiquinone-8 as acceptor) (periplasm)
   Ubiquinone-8 [cytosol] + D-Glucose [periplasm] + H2O [periplasm] => Ubiquinol-8 [cytosol] + D-Gluconate [periplasm] + H+ [periplasm]
   Genes: WP_092979959.1 or WP_092981427.1

5. L-Lactate dehydrogenase (ubiquinone), EC 1.1.2.3
   L-Lactate + Ubiquinone-8 => Pyruvate + Ubiquinol-8  (cytosol)
   Genes: WP_092983106.1

6. L-Lactate dehydrogenase (menaquinone), EC 1.1.2.3
   L-Lactate + Menaquinone 8 => Menaquinol 8 + Pyruvate  (cytosol)
   Genes: WP_092983106.1

7. NADH dehydrogenase (menaquinone-8 & 0 protons)
   H+ + Menaquinone 8 + NADH => Menaquinol 8 + NAD+  (cytosol)
   Genes: WP_092980324.1

8. NADH dehydrogenase (ubiquinone-8 )
   H+ + NADH + Ubiquinone-8 => NAD+ + Ubiquinol-8  (cytosol)
   Genes: WP_092980324.1

9. NADPH Quinone Reductase (Ubiquinone-8)
   H+ + NADPH + Ubiquinone-8 => NADP+ + Ubiquinol-8  (cytosol)
   Genes: WP_092983379.1

10. Thioredoxin reductase (NADPH), EC 1.8.1.9
   H+ + NADPH + Oxidized thioredoxin => NADP+ + Reduced thioredoxin  (cytosol)
   Genes: WP_092979864.1 or WP_092980313.1 or WP_092980651.1 or WP_092981812.1 or WP_092982888.1 or (WP_092979864.1 and WP_092980651.1) or (WP_092979864.1 and WP_092980772.1)

11. Dimethyl sulfoxide reductase (Demethylmenaquinol 8)
   2-Demethylmenaquinol 8 [cytosol] + Dimethyl sulfoxide [extracellular space] => 2-Demethylmenaquinone 8 [cytosol] + Dimethyl sulfide [extracellular space] + H2O [extracellular space]

12. Glycerol-3-phosphate dehydrogenase (demethylmenaquinone-8), EC 1.1.99.5
   2-Demethylmenaquinone 8 + Glycerol 3-phosphate => 2-Demethylmenaquinol 8 + Dihydroxyacetone phosphate  (cytosol)
   Genes: WP_092981597.1

13. NADH dehydrogenase (demethylmenaquinone-8 & 0 protons)
   2-Demethylmenaquinone 8 + H+ + NADH => 2-Demethylmenaquinol 8 + NAD+  (cytosol)
   Genes: WP_092980324.1

Subsystem: Oxidative Phosphorylation